Phosphatidylinositol signaling system - Octopus sinensis (East Asian common octopus)
KEGG pathway osn04070
Organism: Octopus sinensis (East Asian common octopus) (Eukaryotes > Animals > other Protostomes > Mollusks)
Genes are placed on KEGG's reference pathway by orthology. The organism may not use every step.
Class: Environmental Information Processing > Signal transduction

[Reactions]
  1D-myo-Inositol 3-phosphate => myo-Inositol. 1D-myo-Inositol 3-phosphate + H2O <=> myo-Inositol + Orthophosphate (R01187, EC 3.1.3.25). Catalysed by myo-inositol-1(or 4)-monophosphatase: 115209728, 115221605; inositol-phosphate phosphatase / L-galactose 1-phosphate phosphatase: 115231278, 118761388.
  myo-Inositol + CDP-diacylglycerol => 1-Phosphatidyl-D-myo-inositol. CDP-diacylglycerol + myo-Inositol <=> CMP + 1-Phosphatidyl-D-myo-inositol (R01802, EC 2.7.8.11). Catalysed by CDP-diacylglycerol--inositol 3-phosphatidyltransferase: 115222600.
  1-Phosphatidyl-D-myo-inositol => 1,2-Diacyl-sn-glycerol + Inositol 1-phosphate. 1-Phosphatidyl-D-myo-inositol + H2O <=> Inositol 1-phosphate + 1,2-Diacyl-sn-glycerol (R03332, EC 3.1.4.11). Catalysed by phosphatidylinositol phospholipase C, gamma-1: 115220856; phosphatidylinositol phospholipase C, delta: 115218529; phosphatidylinositol phospholipase C, beta: 115217128, 115217147; phosphatidylinositol phospholipase C, epsilon: 115224721.
  Inositol 1-phosphate => myo-Inositol. Inositol 1-phosphate + H2O <=> myo-Inositol + Orthophosphate (R01185, EC 3.1.3.25). Catalysed by myo-inositol-1(or 4)-monophosphatase: 115209728, 115221605; inositol-phosphate phosphatase / L-galactose 1-phosphate phosphatase: 115231278, 118761388.
  1,2-Diacyl-sn-glycerol => Phosphatidate. ATP + 1,2-Diacyl-sn-glycerol <=> ADP + Phosphatidate (R02240, EC 2.7.1.107). Catalysed by diacylglycerol kinase (ATP): 115215592, 115219701, 115220974, 115222127, 115232565.
  Phosphatidate => CDP-diacylglycerol. CTP + Phosphatidate <=> Diphosphate + CDP-diacylglycerol (R01799, EC 2.7.7.41). Catalysed by phosphatidate cytidylyltransferase: 115211914.
  1-Phosphatidyl-D-myo-inositol => 1-Phosphatidyl-1D-myo-inositol 4-phosphate. ATP + 1-Phosphatidyl-D-myo-inositol <=> ADP + 1-Phosphatidyl-1D-myo-inositol 4-phosphate (R03361, EC 2.7.1.67). Catalysed by phosphatidylinositol 4-kinase A: 115212901; phosphatidylinositol 4-kinase type 2: 115219736; phosphatidylinositol 4-kinase B: 115211051, 115228716.
  1-Phosphatidyl-1D-myo-inositol 4-phosphate => 1-Phosphatidyl-D-myo-inositol 4,5-bisphosphate. ATP + 1-Phosphatidyl-1D-myo-inositol 4-phosphate <=> ADP + 1-Phosphatidyl-D-myo-inositol 4,5-bisphosphate (R03469, EC 2.7.1.68). Catalysed by 1-phosphatidylinositol-4-phosphate 5-kinase: 115219721.
  1-Phosphatidyl-D-myo-inositol 4,5-bisphosphate => D-myo-Inositol 1,4,5-trisphosphate + 1,2-Diacyl-sn-glycerol. 1-Phosphatidyl-D-myo-inositol 4,5-bisphosphate + H2O <=> D-myo-Inositol 1,4,5-trisphosphate + 1,2-Diacyl-sn-glycerol (R03435, EC 3.1.4.11). Catalysed by phosphatidylinositol phospholipase C, gamma-1: 115220856; phosphatidylinositol phospholipase C, delta: 115218529; phosphatidylinositol phospholipase C, beta: 115217128, 115217147; phosphatidylinositol phospholipase C, epsilon: 115224721.
  D-myo-Inositol 1,4,5-trisphosphate => 1D-myo-Inositol 1,4-bisphosphate. D-myo-Inositol 1,4,5-trisphosphate + H2O <=> 1D-myo-Inositol 1,4-bisphosphate + Orthophosphate (R03394, EC 3.1.3.56). Catalysed by inositol polyphosphate 5-phosphatase INPP5A: 115219855.
  1D-myo-Inositol 1,4-bisphosphate => myo-Inositol 4-phosphate. 1D-myo-Inositol 1,3,4-trisphosphate + H2O <=> D-myo-Inositol 3,4-bisphosphate + Orthophosphate (R03427, EC 3.1.3.57). Catalysed by inositol polyphosphate 1-phosphatase: 115216816.
  myo-Inositol 4-phosphate => myo-Inositol. myo-Inositol 4-phosphate + H2O <=> myo-Inositol + Orthophosphate (R01186, EC 3.1.3.25). Catalysed by myo-inositol-1(or 4)-monophosphatase: 115209728, 115221605; inositol-phosphate phosphatase / L-galactose 1-phosphate phosphatase: 115231278, 118761388.
  D-myo-Inositol 1,4,5-trisphosphate => 1D-myo-Inositol 1,3,4,5-tetrakisphosphate. ATP + D-myo-Inositol 1,4,5-trisphosphate <=> ADP + 1D-myo-Inositol 1,3,4,5-tetrakisphosphate (R03433, EC 2.7.1.127). Catalysed by 1D-myo-inositol-triphosphate 3-kinase: 115217003, 115223237.
  1D-myo-Inositol 1,3,4,5-tetrakisphosphate => 1D-myo-Inositol 1,3,4-trisphosphate. 1D-myo-Inositol 1,3,4,5-tetrakisphosphate + H2O <=> 1D-myo-Inositol 1,3,4-trisphosphate + Orthophosphate (R03430, EC 3.1.3.56). Catalysed by inositol polyphosphate 5-phosphatase INPP5A: 115219855.
  1D-myo-Inositol 1,3,4-trisphosphate => D-myo-Inositol 3,4-bisphosphate. 1D-myo-Inositol 1,4-bisphosphate + H2O <=> myo-Inositol 4-phosphate + Orthophosphate (R03393, EC 3.1.3.57). Catalysed by inositol polyphosphate 1-phosphatase: 115216816.
  1D-myo-Inositol 1,3,4-trisphosphate => 1D-myo-Inositol 1,3,4,6-tetrakisphosphate. ATP + 1D-myo-Inositol 1,3,4-trisphosphate <=> ADP + 1D-myo-Inositol 1,3,4,6-tetrakisphosphate (R03429, EC 2.7.1.159). Catalysed by inositol-1,3,4-trisphosphate 5/6-kinase / inositol-tetrakisphosphate 1-kinase: 115209398.
  1D-myo-Inositol 1,3,4,6-tetrakisphosphate => 1D-myo-Inositol 1,3,4,5,6-pentakisphosphate. ATP + 1D-myo-Inositol 1,3,4,6-tetrakisphosphate <=> ADP + 1D-myo-Inositol 1,3,4,5,6-pentakisphosphate (R03478, EC 2.7.1.140). Catalysed by inositol-polyphosphate multikinase: 115213900.
  1D-myo-Inositol 1,3,4,5,6-pentakisphosphate => Phytic acid. Phytic acid + ADP <=> 1D-myo-Inositol 1,3,4,5,6-pentakisphosphate + ATP (R05202, EC 2.7.1.158). Catalysed by inositol-pentakisphosphate 2-kinase: 115212861.
  Phytic acid => 1-Diphosinositol pentakisphosphate. ATP + Phytic acid <=> ADP + 1-Diphosinositol pentakisphosphate (R05799, EC 2.7.4.24). Catalysed by inositol-hexakisphosphate/diphosphoinositol-pentakisphosphate 1-kinase: 115229702.
  1-Diphosinositol pentakisphosphate => 1D-myo-Inositol 1,5-bis(diphosphate) 2,3,4,6-tetrakisphosphate. ATP + 1-Diphosinositol pentakisphosphate <=> ADP + 1D-myo-Inositol 1,5-bis(diphosphate) 2,3,4,6-tetrakisphosphate (R10548, EC 2.7.4.21). Catalysed by inositol-hexakisphosphate 5-kinase: 115218245.
  Phytic acid => 5-PP-InsP5. ATP + Phytic acid <=> ADP + 5-PP-InsP5 (R09087, EC 2.7.4.21). Catalysed by inositol-hexakisphosphate 5-kinase: 115218245.
  5-PP-InsP5 => 1D-myo-Inositol 1,5-bis(diphosphate) 2,3,4,6-tetrakisphosphate. ATP + 5-PP-InsP5 <=> ADP + 1D-myo-Inositol 1,5-bis(diphosphate) 2,3,4,6-tetrakisphosphate (R08964, EC 2.7.4.24). Catalysed by inositol-hexakisphosphate/diphosphoinositol-pentakisphosphate 1-kinase: 115229702.
  1D-myo-Inositol 1,3,4-trisphosphate => D-myo-Inositol 1,3-bisphosphate. 1D-myo-Inositol 1,3,4-trisphosphate + H2O <=> D-myo-Inositol 1,3-bisphosphate + Orthophosphate (R10950, EC 3.1.3.66). Catalysed by inositol polyphosphate-4-phosphatase: 115223171.
  1D-myo-Inositol 1,3,4,5-tetrakisphosphate => 1D-myo-Inositol 1,3,4,5,6-pentakisphosphate. ATP + 1D-myo-Inositol 1,3,4,5-tetrakisphosphate <=> ADP + 1D-myo-Inositol 1,3,4,5,6-pentakisphosphate (R10953, EC 2.7.1.151). Catalysed by inositol-polyphosphate multikinase: 115213900.
  D-myo-Inositol 1,4,5-trisphosphate => 1D-myo-Inositol 1,4,5,6-tetrakisphosphate. ATP + D-myo-Inositol 1,4,5-trisphosphate <=> ADP + 1D-myo-Inositol 1,4,5,6-tetrakisphosphate (R05800, EC 2.7.1.151). Catalysed by inositol-polyphosphate multikinase: 115213900.
  1D-myo-Inositol 1,4,5,6-tetrakisphosphate => 1D-myo-Inositol 1,3,4,5,6-pentakisphosphate. ATP + 1D-myo-Inositol 1,4,5,6-tetrakisphosphate <=> ADP + 1D-myo-Inositol 1,3,4,5,6-pentakisphosphate (R05801, EC 2.7.1.151). Catalysed by inositol-polyphosphate multikinase: 115213900.
  1-Phosphatidyl-D-myo-inositol 4,5-bisphosphate => 1-Phosphatidyl-1D-myo-inositol 4-phosphate. 1-Phosphatidyl-D-myo-inositol 4,5-bisphosphate + H2O <=> 1-Phosphatidyl-1D-myo-inositol 4-phosphate + Orthophosphate (R04404, EC 3.1.3.36). Catalysed by inositol polyphosphate 5-phosphatase INPP5B/F: 115215827, 115228532; inositol polyphosphate 5-phosphatase INPP5E: 115223137; synaptojanin: 115218354.
  1-Phosphatidyl-1D-myo-inositol 4-phosphate => 1-Phosphatidyl-1D-myo-inositol 3,4-bisphosphate. ATP + 1-Phosphatidyl-1D-myo-inositol 4-phosphate <=> ADP + 1-Phosphatidyl-1D-myo-inositol 3,4-bisphosphate (R05795, EC 2.7.1.154). Catalysed by phosphatidylinositol-4-phosphate 3-kinase: 115213843; phosphoinositide-3-kinase regulatory subunit alpha/beta/delta: 115223514.
  1-Phosphatidyl-1D-myo-inositol 3,4-bisphosphate => 1-Phosphatidyl-1D-myo-inositol 3-phosphate. D-myo-Inositol 3,4-bisphosphate + H2O <=> 1D-myo-Inositol 3-phosphate + Orthophosphate (R04372, EC 3.1.3.66). Catalysed by inositol polyphosphate-4-phosphatase: 115223171.
  1-Phosphatidyl-1D-myo-inositol 3-phosphate => 1-Phosphatidyl-D-myo-inositol. 1-Phosphatidyl-1D-myo-inositol 3-phosphate + H2O <=> 1-Phosphatidyl-D-myo-inositol + Orthophosphate (R03363, EC 3.1.3.67). Catalysed by phosphatidylinositol-3,4,5-trisphosphate 3-phosphatase and dual-specificity protein phosphatase PTEN: 115224373.
  1-Phosphatidyl-D-myo-inositol => 1-Phosphatidyl-1D-myo-inositol 3-phosphate. ATP + 1-Phosphatidyl-D-myo-inositol <=> ADP + 1-Phosphatidyl-1D-myo-inositol 3-phosphate (R03362, EC 2.7.1.137, 2.7.1.154). Catalysed by phosphatidylinositol 3-kinase: 115220770; phosphatidylinositol-4-phosphate 3-kinase: 115213843; phosphoinositide-3-kinase regulatory subunit alpha/beta/delta: 115223514.
  1-Phosphatidyl-1D-myo-inositol 3-phosphate => 1-Phosphatidyl-1D-myo-inositol 3,5-bisphosphate. ATP + 1-Phosphatidyl-1D-myo-inositol 3-phosphate <=> ADP + 1-Phosphatidyl-1D-myo-inositol 3,5-bisphosphate (R05802, EC 2.7.1.150). Catalysed by 1-phosphatidylinositol-3-phosphate 5-kinase: 115214903.
  1-Phosphatidyl-1D-myo-inositol 3,5-bisphosphate => 1-Phosphatidyl-1D-myo-inositol 5-phosphate. 1-Phosphatidyl-1D-myo-inositol 3,5-bisphosphate + H2O <=> 1-Phosphatidyl-1D-myo-inositol 5-phosphate + Orthophosphate (R10928, EC 3.1.3.95). Catalysed by myotubularin-related protein 1/2: 115218476, 115229328; myotubularin-related protein 3/4: 115224738; myotubularin-related protein 6/7/8: 115218551; myotubularin-related protein 14: 115223447.
  1-Phosphatidyl-1D-myo-inositol 5-phosphate => 1-Phosphatidyl-D-myo-inositol 4,5-bisphosphate. ATP + 1-Phosphatidyl-1D-myo-inositol 5-phosphate <=> ADP + 1-Phosphatidyl-D-myo-inositol 4,5-bisphosphate (R05803, EC 2.7.1.149). Catalysed by 1-phosphatidylinositol-5-phosphate 4-kinase: 115215507.
  1-Phosphatidyl-D-myo-inositol 4,5-bisphosphate => Phosphatidylinositol-3,4,5-trisphosphate. ATP + 1-Phosphatidyl-D-myo-inositol 4,5-bisphosphate <=> ADP + Phosphatidylinositol-3,4,5-trisphosphate (R04545, EC 2.7.1.153). Catalysed by phosphatidylinositol-4,5-bisphosphate 3-kinase catalytic subunit alpha/beta/delta: 115217858, 115224776; phosphoinositide-3-kinase regulatory subunit alpha/beta/delta: 115223514.
  Phosphatidylinositol-3,4,5-trisphosphate => 1-Phosphatidyl-D-myo-inositol 4,5-bisphosphate. Phosphatidylinositol-3,4,5-trisphosphate + H2O <=> 1-Phosphatidyl-D-myo-inositol 4,5-bisphosphate + Orthophosphate (R04513, EC 3.1.3.67). Catalysed by phosphatidylinositol-3,4,5-trisphosphate 3-phosphatase and dual-specificity protein phosphatase PTEN: 115224373.
  1-Phosphatidyl-D-myo-inositol 4,5-bisphosphate => 1-Phosphatidyl-1D-myo-inositol 5-phosphate. 1-Phosphatidyl-D-myo-inositol 4,5-bisphosphate + H2O <=> 1-Phosphatidyl-1D-myo-inositol 5-phosphate + Orthophosphate (R08981, EC 3.1.3.78). Catalysed by phosphatidylinositol-4,5-bisphosphate 4-phosphatase: 115220847.
  Phosphatidylinositol-3,4,5-trisphosphate => 1-Phosphatidyl-1D-myo-inositol 3,4-bisphosphate. Phosphatidylinositol-3,4,5-trisphosphate + H2O <=> 1-Phosphatidyl-1D-myo-inositol 3,4-bisphosphate + Orthophosphate (R09827, EC 3.1.3.36, 3.1.3.86). Catalysed by inositol polyphosphate 5-phosphatase INPP5B/F: 115215827, 115228532; phosphatidylinositol-3,4,5-trisphosphate 5-phosphatase 2: 115211133; inositol polyphosphate 5-phosphatase INPP5E: 115223137; synaptojanin: 115218354.
  1-Phosphatidyl-1D-myo-inositol 4-phosphate => 1,2-Diacyl-sn-glycerol + 1D-myo-Inositol 1,4-bisphosphate. 1-Phosphatidyl-1D-myo-inositol 4-phosphate + H2O <=> 1D-myo-Inositol 1,4-bisphosphate + 1,2-Diacyl-sn-glycerol (R10952, EC 3.1.4.11). Catalysed by phosphatidylinositol phospholipase C, gamma-1: 115220856; phosphatidylinositol phospholipase C, delta: 115218529; phosphatidylinositol phospholipase C, beta: 115217128, 115217147; phosphatidylinositol phospholipase C, epsilon: 115224721.
  1-Phosphatidyl-1D-myo-inositol 4-phosphate => 1-Phosphatidyl-D-myo-inositol. 1-Phosphatidyl-1D-myo-inositol 4-phosphate + H2O <=> 1-Phosphatidyl-D-myo-inositol + Orthophosphate (R11680, EC 3.1.3.-). Catalysed by phosphatidylinositol 4-phosphatase: 115209241; phosphatidylinositol 4-phosphatase: 115223118.
  1-Phosphatidyl-D-myo-inositol => 1-Phosphatidyl-1D-myo-inositol 5-phosphate. ATP + 1-Phosphatidyl-D-myo-inositol <=> ADP + 1-Phosphatidyl-1D-myo-inositol 5-phosphate (R10951, EC 2.7.1.150). Catalysed by 1-phosphatidylinositol-3-phosphate 5-kinase: 115214903.

[Other genes on the map]
  115215257: inositol monophosphatase 3 [K15759; EC 3.1.3.7]
  115222534: inositol 1,4,5-trisphosphate receptor type 1 isoform X4 [K04958]
  115209909: calcium-dependent protein kinase C isoform X1 [K02677; EC 2.7.11.13]
  115210362: neo-calmodulin-like [K02183]
  115210628: uncharacterized protein LOC115210628 [K02183]
  115210643: calmodulin isoform X1 [K02183]
  115210831: calmodulin-like [K02183]
  115211087: calcium-binding mitochondrial carrier protein SCaMC-1 [K02183]
  115211593: calmodulin-like protein 10 [K02183]
  115213894: troponin C isoform X1 [K02183]
  115216969: calmodulin-A-like [K02183]
  115217091: neo-calmodulin isoform X1 [K02183]
  115217131: calmodulin isoform X1 [K02183]
  115217586: neo-calmodulin-like [K02183]
  115217744: 16 kDa calcium-binding protein [K02183]
  115217846: neo-calmodulin-like [K02183]
  115227564: squidulin [K02183]
  115229317: calmodulin-beta-like [K02183]
  115231137: calmodulin [K02183]
  115231140: neo-calmodulin-like isoform X1 [K02183]
  115231531: neo-calmodulin-like [K02183]
  115232292: calmodulin-like [K02183]
  115232298: calmodulin-like [K02183]
